Organism: Kibdelosporangium aridum. Proteins placed by automatic annotation (unreviewed entries).

Sub-pathway: cob(II)yrinate a,c-diamide from precorrin-2 (aerobic route)
Step 9 of 10: hydrogenobyrinic acid a,c-diamide synthase (glutamine-hydrolyzing) (EC 6.3.5.9). Genes: cobB (SAMN05661093_05855, A0A1Y5XXF1)
  hydrogenobyrinate + 2 L-glutamine + 2 ATP + 2 H2O = hydrogenobyrinate a,c-diamide + 2 L-glutamate + 2 ADP + 2 phosphate + 2 H(+) [RHEA:12544]

Sub-pathway: adenosylcobalamin from cob(II)yrinate a,c-diamide
Step 2 of 7: corrinoid adenosyltransferase (EC 2.5.1.17). Genes: SAMN05661093_06296 (A0A1Y5XZ67)
  2 cob(II)alamin + reduced [electron-transfer flavoprotein] + 2 ATP = 2 adenosylcob(III)alamin + 2 triphosphate + oxidized [electron-transfer flavoprotein] + 3 H(+) [RHEA:28671]
  2 cob(II)yrinate a,c diamide + reduced [electron-transfer flavoprotein] + 2 ATP = 2 adenosylcob(III)yrinate a,c-diamide + 2 triphosphate + oxidized [electron-transfer flavoprotein] + 3 H(+) [RHEA:11528]
Step 5 of 7: adenosylcobinamide-phosphate guanylyltransferase (EC 2.7.7.62); adenosylcobinamide kinase (EC 2.7.1.156). Genes: SAMN05661093_07845 (A0A1W2FMV4)
  adenosylcob(III)inamide phosphate + GTP + H(+) = adenosylcob(III)inamide-GDP + diphosphate [RHEA:22712]
  adenosylcob(III)inamide + GTP = adenosylcob(III)inamide phosphate + GDP + H(+) [RHEA:15765]
  adenosylcob(III)inamide + ATP = adenosylcob(III)inamide phosphate + ADP + H(+) [RHEA:15769]
Step 7 of 7: adenosylcobinamide-GDP ribazoletransferase (EC 2.7.8.26). Genes: cobS (SAMN05661093_07847, A0A1Y5Y4F0)
  alpha-ribazole 5'-phosphate + adenosylcob(III)inamide-GDP = adenosylcob(III)alamin 5'-phosphate + GMP + H(+) [RHEA:23560]
  alpha-ribazole + adenosylcob(III)inamide-GDP = adenosylcob(III)alamin + GMP + H(+) [RHEA:16049]

Not placed at a step:
Other members. Genes: cobD (SAMN05661093_05496, A0A1W2F369), SAMN05661093_05737 (A0A1W2F8N0), SAMN05661093_05742 (A0A1W2F8N5), SAMN05661093_05738 (A0A1W2F919), SAMN05661093_05856 (A0A1W2F9W8), SAMN05661093_05741 (A0A1Y5XUM7), cobQ (SAMN05661093_05845, A0A1Y5XXD8), SAMN05661093_05740 (A0A1Y5XYD7)

Pathway: adenosylcobalamin biosynthesis (cofactor biosynthesis) in Kibdelosporangium aridum.
